Alginate biosynthesis in Streptomyces lincolnensis

Class: Glycan biosynthesis. Proteins placed by automatic annotation (unreviewed entries).

Other members. Genes: SLINC_8140 (A0A1B1MP71)
